Organism: Sorghum bicolor
Source: MapMan bin assignment (PLAZA 5.0)

Genes assigned to this bin (2):
- LOC8061073 (glycosyltransferase family protein 64 protein C5)
- LOC8067266 (glycosyltransferase family protein 64 protein C5)

MapMan bin: Lipid metabolism > sphingolipid biosynthesis > glycosylinositol phosphorylceramide (GIPC) biosynthesis > GIPC N-acetylglucosamine transferase (GINT1)
Identifier: 5.4.14.4
Parent bin: Lipid metabolism > sphingolipid biosynthesis > glycosylinositol phosphorylceramide (GIPC) biosynthesis
